Pathway: Tetracycline biosynthesis - Streptomyces hawaiiensis
KEGG pathway shaw00253
Organism: Streptomyces hawaiiensis (Prokaryotes > Bacteria > Actinomycetota > Streptomyces)
Genes are placed on KEGG's reference pathway by orthology. The organism may not use every step.
Only part of this genome's gene assignments is listed here.
Class: Metabolism > Metabolism of terpenoids and polyketides

Reactions
Malonyl-CoA + Malonamoyl-[acyl-carrier protein] => 18-Carbamoyl-3,5,7,9,11,13,15,17-octaoxooctadecanoyl-[acp]. Malonamoyl-[acyl-carrier protein] + 8 Malonyl-CoA <=> 18-Carbamoyl-3,5,7,9,11,13,15,17-octaoxooctadecanoyl-[acp] + 8 CO2 + 8 CoA (R11516, EC 2.3.1.260). Catalysed by minimal PKS ketosynthase (KS/KS alpha): CEB94_23570; minimal PKS chain-length factor (CLF/KS beta): CEB94_23575; minimal PKS acyl carrier protein: CEB94_23580.
18-Carbamoyl-3,5,7,9,11,13,15,17-octaoxooctadecanoyl-[acp] => C-9 Reduced nonaketamide. 18-Carbamoyl-3,5,7,9,11,13,15,17-octaoxooctadecanoyl-[acp] + NADPH + H+ <=> C-9 Reduced nonaketamide + NADP+ (R06642, EC 1.1.1.-). Catalysed by ketoreductase: CEB94_23585.

Modules complete in this genome
Type II polyketide backbone biosynthesis, acyl-CoA + malonyl-CoA => polyketide (M00778)
